# Polyketide sugar unit biosynthesis - Roseburia rectibacter
KEGG pathway rrk00523
Organism: Roseburia rectibacter (Prokaryotes > Bacteria > Clostridia > Roseburia)
The steps and any description are KEGG's general ones. This genome's genes are matched to them by orthology.
Class: Metabolism > Metabolism of terpenoids and polyketides

## dTDP-L-Rha biosynthesis, Glc-1P => dTDP-L-Rha (module M00793, complete in this genome)
(1) D-Glucose 1-phosphate => dTDP-glucose. dTTP + D-Glucose 1-phosphate <=> Diphosphate + dTDP-glucose (R02328, EC 2.7.7.24). Catalysed by glucose-1-phosphate thymidylyltransferase: rfbA (H8S51_015740).
(2) dTDP-glucose => dTDP-4-oxo-6-deoxy-D-glucose. dTDP-glucose <=> dTDP-4-oxo-6-deoxy-D-glucose + H2O (R06513, EC 4.2.1.46). Catalysed by dTDP-glucose 4,6-dehydratase: rfbB (H8S51_015745).
(3) dTDP-4-oxo-6-deoxy-D-glucose <=> dTDP-4-dehydro-beta-L-rhamnose (R06514, EC 5.1.3.13). Catalysed by dTDP-4-dehydrorhamnose 3,5-epimerase: rfbC (H8S51_015735).
(4) dTDP-4-dehydro-beta-L-rhamnose => dTDP-L-rhamnose. dTDP-L-rhamnose + NADP+ <=> dTDP-4-dehydro-beta-L-rhamnose + NADPH + H+ (R02777, EC 1.1.1.133). Catalysed by dTDP-4-dehydrorhamnose reductase: rfbD (H8S51_015755).

## Modules complete in this genome
  dTDP-L-Rha biosynthesis, Glc-1P => dTDP-L-Rha (M00793)
